One subsystem of EMBL GEMs Neisseria gonorrhoeae FA 1090, a genome-scale metabolic model of Neisseria gonorrhoeae FA 1090: 168 reactions and 17 genes.
The model file names no subsystems; reactions are grouped by the subsystem or pathway that their identifiers have in BiGG, VMH, KEGG or MetaCyc, so a group may be only a fragment of its pathway.

1. 2-acyl-glycerophospho-ethanolamine acyltransferase (n-C12:0)
   2-Acyl-sn-glycero-3-phosphoethanolamine (n-C12:0) + ATP + Dodecanoate (n-C12:0) → AMP + Phosphatidylethanolamine (didodecanoyl, n-C12:0) + Diphosphate  (cytosol)
   Genes: YP_208072.1

2. 2-acyl-glycerophospho-ethanolamine acyltransferase (n-C14:0)
   2-Acyl-sn-glycero-3-phosphoethanolamine (n-C14:0) + ATP + Tetradecanoate (n-C14:0) → AMP + Phosphatidylethanolamine (ditetradecanoyl, n-C14:0) + Diphosphate  (cytosol)
   Genes: YP_208072.1

3. 2-acyl-glycerophospho-ethanolamine acyltransferase (n-C16:0), EC 2.3.1.40
   2-Acyl-sn-glycero-3-phosphoethanolamine (n-C16:0) + ATP + Hexadecanoate (n-C16:0) → AMP + Phosphatidylethanolamine (dihexadecanoyl, n-C16:0) + Diphosphate  (cytosol)
   Genes: YP_208072.1

4. 2-acyl-glycerophospho-ethanolamine acyltransferase (n-C16:1)
   2-Acyl-sn-glycero-3-phosphoethanolamine (n-C16:1) + ATP + Hexadecenoate (n-C16:1) → AMP + Phosphatidylethanolamine (dihexadec-9enoyl, n-C16:1) + Diphosphate  (cytosol)
   Genes: YP_208072.1

5. 2-acyl-glycerophospho-ethanolamine acyltransferase (n-C18:0), EC 2.3.1.40
   2-Acyl-sn-glycero-3-phosphoethanolamine (n-C18:0) + ATP + Octadecanoate (n-C18:0) → AMP + Phosphatidylethanolamine (dioctadecanoyl, n-C18:0) + Diphosphate  (cytosol)
   Genes: YP_208072.1

6. 2-acyl-glycerophospho-ethanolamine acyltransferase (n-C18:1)
   2-Acyl-sn-glycero-3-phosphoethanolamine (n-C18:1) + ATP + Octadecenoate (n-C18:1) → AMP + Phosphatidylethanolamine (dioctadec-11-enoyl, n-C18:1) + Diphosphate  (cytosol)
   Genes: YP_208072.1

7. 2-acyl-glycerophospho-glycerol acyltransferase (n-C12:0)
   2-Acyl-sn-glycero-3-phosphoglycerol (n-C12:0) + ATP + Dodecanoate (n-C12:0) → AMP + Phosphatidylglycerol (didodecanoyl, n-C12:0) + Diphosphate  (cytosol)
   Genes: YP_208072.1

8. 2-acyl-glycerophospho-glycerol acyltransferase (n-C14:0)
   2-Acyl-sn-glycero-3-phosphoglycerol (n-C14:0) + ATP + Tetradecanoate (n-C14:0) → AMP + Phosphatidylglycerol (ditetradecanoyl, n-C14:0) + Diphosphate  (cytosol)
   Genes: YP_208072.1

9. 2-acyl-glycerophospho-glycerol acyltransferase (n-C16:0)
   2-Acyl-sn-glycero-3-phosphoglycerol (n-C16:0) + ATP + Hexadecanoate (n-C16:0) → AMP + Phosphatidylglycerol (dihexadecanoyl, n-C16:0) + Diphosphate  (cytosol)
   Genes: YP_208072.1

10. 2-acyl-glycerophospho-glycerol acyltransferase (n-C16:1)
   2-Acyl-sn-glycero-3-phosphoglycerol (n-C16:1) + ATP + Hexadecenoate (n-C16:1) → AMP + Phosphatidylglycerol (dihexadec-9-enoyl, n-C16:1) + Diphosphate  (cytosol)
   Genes: YP_208072.1

11. 2-acyl-glycerophospho-glycerol acyltransferase (n-C18:0)
   2-Acyl-sn-glycero-3-phosphoglycerol (n-C18:0) + ATP + Octadecanoate (n-C18:0) → AMP + Phosphatidylglycerol (dioctadecanoyl, n-C18:0) + Diphosphate  (cytosol)
   Genes: YP_208072.1

12. 2-acyl-glycerophospho-glycerol acyltransferase (n-C18:1)
   2-Acyl-sn-glycero-3-phosphoglycerol (n-C18:1) + ATP + Octadecenoate (n-C18:1) → AMP + Phosphatidylglycerol (dioctadec-11-enoyl, n-C18:1) + Diphosphate  (cytosol)
   Genes: YP_208072.1

13. Acyl-(acyl carrier protein):phosphate acyltransferase (C12:0)
   Dodecanoyl-ACP (n-C12:0ACP) + H+ + Phosphate → Acyl carrier protein + Dodecanoly-phosphate (n-C12:0)  (cytosol)
   Genes: YP_209176.1 or (YP_208795.1 and YP_209176.1)

14. Acyl-phosphate:glycerol-3-phosphate acyltransferase (C12:0)
   Dodecanoly-phosphate (n-C12:0) + Glycerol 3-phosphate → 1-dodecanoyl-sn-glycerol 3-phosphate + H+ + Phosphate  (cytosol)
   Genes: YP_207972.1

15. 1-tetradecanoyl-sn-glycerol 3-phosphate O-acyltransferase (n-C12:0), EC 2.3.1.51
   1-dodecanoyl-sn-glycerol 3-phosphate + Dodecanoyl-ACP (n-C12:0ACP) → Acyl carrier protein + 1,2-didodecanoyl-sn-glycerol 3-phosphate  (cytosol)
   Genes: YP_207751.1 or YP_209082.1

16. CDP-diacylglycerol synthetase (n-C12:0), EC 2.7.7.41
   CTP + H+ + 1,2-didodecanoyl-sn-glycerol 3-phosphate → CDP-1,2-didodecanoylglycerol + Diphosphate  (cytosol)
   Genes: YP_208828.1

17. Phosphatidylglycerol synthase (n-C12:0), EC 2.7.8.5
   CDP-1,2-didodecanoylglycerol + Glycerol 3-phosphate → CMP + H+ + Phosphatidylglycerophosphate (didodecanoyl, n-C12:0)  (cytosol)
   Genes: YP_208318.1

18. Phosphatidylglycerol phosphate phosphatase (n-C14:0), EC 3.1.3.27
   H2O + Phosphatidylglycerophosphate (didodecanoyl, n-C12:0) → Phosphatidylglycerol (didodecanoyl, n-C12:0) + Phosphate  (cytosol)
   Genes: YP_208615.1

19. Phosphatidylserine syntase (n-C12:0), EC 2.7.8.8
   CDP-1,2-didodecanoylglycerol + L-Serine → CMP + H+ + Phosphatidylserine (didodecanoyl, n-C12:0)  (cytosol)
   Genes: YP_207729.1

20. Phosphatidylserine decarboxylase (n-C12:0), EC 4.1.1.65
   H+ + Phosphatidylserine (didodecanoyl, n-C12:0) → CO2 + Phosphatidylethanolamine (didodecanoyl, n-C12:0)  (cytosol)
   Genes: YP_208277.1

21. Phosphatidate phosphatase (n-C12:0)
   H2O + 1,2-didodecanoyl-sn-glycerol 3-phosphate → 1,2-Diacyl-sn-glycerol (didodecanoyl, n-C12:0) + Phosphate  (cytosol)

22. Diacylglycerol kinase (n-C12:0)
   1,2-Diacyl-sn-glycerol (didodecanoyl, n-C12:0) + ATP → ADP + H+ + 1,2-didodecanoyl-sn-glycerol 3-phosphate  (cytosol)
   Genes: YP_208287.1

23. Acyl-(acyl carrier protein):phosphate acyltransferase (C14:0)
   H+ + Myristoyl-ACP (n-C14:0ACP) + Phosphate → Acyl carrier protein + Tetradecanoyl-phosphate (n-C14:0)  (cytosol)
   Genes: YP_209176.1 or (YP_208795.1 and YP_209176.1)

24. Acyl-phosphate:glycerol-3-phosphate acyltransferase (C14:0)
   Glycerol 3-phosphate + Tetradecanoyl-phosphate (n-C14:0) → 1-tetradecanoyl-sn-glycerol 3-phosphate + H+ + Phosphate  (cytosol)
   Genes: YP_207972.1

25. 1-tetradecanoyl-sn-glycerol 3-phosphate O-acyltransferase (n-C14:0), EC 2.3.1.51
   1-tetradecanoyl-sn-glycerol 3-phosphate + Myristoyl-ACP (n-C14:0ACP) → Acyl carrier protein + 1,2-ditetradecanoyl-sn-glycerol 3-phosphate  (cytosol)
   Genes: YP_207751.1 or YP_209082.1

26. CDP-diacylglycerol synthetase (n-C14:0), EC 2.7.7.41
   CTP + H+ + 1,2-ditetradecanoyl-sn-glycerol 3-phosphate → CDP-1,2-ditetradecanoylglycerol + Diphosphate  (cytosol)

27. Phosphatidylglycerol synthase (n-C14:0)
   CDP-1,2-ditetradecanoylglycerol + Glycerol 3-phosphate → CMP + H+ + Phosphatidylglycerophosphate (ditetradecanoyl, n-C14:0)  (cytosol)
   Genes: YP_208318.1

28. Phosphatidylglycerol phosphate phosphatase (n-C14:0)
   H2O + Phosphatidylglycerophosphate (ditetradecanoyl, n-C14:0) → Phosphatidylglycerol (ditetradecanoyl, n-C14:0) + Phosphate  (cytosol)
   Genes: YP_208615.1

29. Phosphatidylserine syntase (n-C14:0)
   CDP-1,2-ditetradecanoylglycerol + L-Serine → CMP + H+ + Phosphatidylserine (ditetradecanoyl, n-C14:0)  (cytosol)

30. Phosphatidylserine decarboxylase (n-C14:0)
   H+ + Phosphatidylserine (ditetradecanoyl, n-C14:0) → CO2 + Phosphatidylethanolamine (ditetradecanoyl, n-C14:0)  (cytosol)
   Genes: YP_208277.1

31. Phosphatidate phosphatase (n-C14:0)
   H2O + 1,2-ditetradecanoyl-sn-glycerol 3-phosphate → 1,2-Diacyl-sn-glycerol (ditetradecanoyl, n-C14:0) + Phosphate  (cytosol)

32. Diacylglycerol kinase (n-C14:0)
   1,2-Diacyl-sn-glycerol (ditetradecanoyl, n-C14:0) + ATP → ADP + H+ + 1,2-ditetradecanoyl-sn-glycerol 3-phosphate  (cytosol)
   Genes: YP_208287.1

33. Acyl-(acyl carrier protein):phosphate acyltransferase (C14:1)
   H+ + Phosphate + Cis-tetradec-7-enoyl-[acyl-carrier protein] (n-C14:1) → Acyl carrier protein + Tetradecanoyl-phosphate (n-C14:1)  (cytosol)
   Genes: YP_209176.1 or (YP_208795.1 and YP_209176.1)

34. Acyl-phosphate:glycerol-3-phosphate acyltransferase (C14:1)
   Glycerol 3-phosphate + Tetradecanoyl-phosphate (n-C14:1) → 1-tetradec-7-enoyl-sn-glycerol 3-phosphate + H+ + Phosphate  (cytosol)
   Genes: YP_207972.1

35. 1-tetradec-7-enoyl-sn-glycerol 3-phosphate O-acyltransferase (n-C14:1), EC 2.3.1.51
   1-tetradec-7-enoyl-sn-glycerol 3-phosphate + Cis-tetradec-7-enoyl-[acyl-carrier protein] (n-C14:1) → Acyl carrier protein + 1,2-ditetradec-7-enoyl-sn-glycerol 3-phosphate  (cytosol)
   Genes: YP_207751.1 or YP_209082.1

36. CDP-diacylglycerol synthetase (n-C14:1), EC 2.7.7.41
   CTP + H+ + 1,2-ditetradec-7-enoyl-sn-glycerol 3-phosphate → CDP-1,2-ditetradec-7-enoylglycerol + Diphosphate  (cytosol)

37. Phosphatidylglycerol synthase (n-C14:1)
   CDP-1,2-ditetradec-7-enoylglycerol + Glycerol 3-phosphate → CMP + H+ + Phosphatidylglycerophosphate (ditetradec-7-enoyl, n-C14:1)  (cytosol)
   Genes: YP_208318.1

38. Phosphatidylglycerol phosphate phosphatase (n-C14:1)
   H2O + Phosphatidylglycerophosphate (ditetradec-7-enoyl, n-C14:1) → Phosphatidylglycerol (ditetradec-7-enoyl, n-C14:1) + Phosphate  (cytosol)
   Genes: YP_208615.1

39. Phosphatidylserine syntase (n-C14:1)
   CDP-1,2-ditetradec-7-enoylglycerol + L-Serine → CMP + H+ + Phosphatidylserine (ditetradec-7-enoyl, n-C14:1)  (cytosol)

40. Phosphatidylserine decarboxylase (n-C14:1)
   H+ + Phosphatidylserine (ditetradec-7-enoyl, n-C14:1) → CO2 + Phosphatidylethanolamine (ditetradec-7-enoyl, n-C14:1)  (cytosol)
   Genes: YP_208277.1

41. Phosphatidate phosphatase (n-C14:1)
   H2O + 1,2-ditetradec-7-enoyl-sn-glycerol 3-phosphate → 1,2-Diacyl-sn-glycerol (ditetradec-7-enoyl, n-C14:1) + Phosphate  (cytosol)

42. Diacylglycerol kinase (n-C14:1)
   1,2-Diacyl-sn-glycerol (ditetradec-7-enoyl, n-C14:1) + ATP → ADP + H+ + 1,2-ditetradec-7-enoyl-sn-glycerol 3-phosphate  (cytosol)
   Genes: YP_208287.1

43. Acylphosphatase (C14:1)
   H2O + Tetradecanoyl-phosphate (n-C14:1) → 2 H+ + Phosphate + Tetradecenoate (n-C14:1)  (cytosol)

44. 2-acyl-glycerophospho-ethanolamine acyltransferase (n-C14:1)
   2-Acyl-sn-glycero-3-phosphoethanolamine (n-C14:1) + ATP + Tetradecenoate (n-C14:1) → AMP + Phosphatidylethanolamine (ditetradec-7-enoyl, n-C14:1) + Diphosphate  (cytosol)
   Genes: YP_208072.1

45. 2-acyl-glycerophospho-glycerol acyltransferase (n-C14:1)
   2-Acyl-sn-glycero-3-phosphoglycerol (n-C14:1) + ATP + Tetradecenoate (n-C14:1) → AMP + Phosphatidylglycerol (ditetradec-7-enoyl, n-C14:1) + Diphosphate  (cytosol)
   Genes: YP_208072.1

46. Acyl-(acyl carrier protein):phosphate acyltransferase (C16:0)
   H+ + Palmitoyl-ACP (n-C16:0ACP) + Phosphate → Acyl carrier protein + Hexadecanoyl-phosphate (n-C16:0)  (cytosol)
   Genes: YP_209176.1 or (YP_208795.1 and YP_209176.1)

47. Acyl-phosphate:glycerol-3-phosphate acyltransferase (C16:0)
   Glycerol 3-phosphate + Hexadecanoyl-phosphate (n-C16:0) → 1-hexadecanoyl-sn-glycerol 3-phosphate + H+ + Phosphate  (cytosol)
   Genes: YP_207972.1

48. 1-hexadecanoyl-sn-glycerol 3-phosphate O-acyltransferase (n-C16:0), EC 2.3.1.51
   1-hexadecanoyl-sn-glycerol 3-phosphate + Palmitoyl-ACP (n-C16:0ACP) → Acyl carrier protein + 1,2-dihexadecanoyl-sn-glycerol 3-phosphate  (cytosol)
   Genes: YP_207751.1 or YP_207959.1 or YP_209082.1

49. CDP-diacylglycerol synthetase (n-C16:0), EC 2.7.7.41
   CTP + H+ + 1,2-dihexadecanoyl-sn-glycerol 3-phosphate → CDP-1,2-dihexadecanoylglycerol + Diphosphate  (cytosol)
   Genes: YP_208828.1

50. CDPPT160
   CDP-1,2-dihexadecanoylglycerol + Myo-Inositol → CMP + H+ + Phosphatidyl 1D myo inositol  (cytosol)

51. Phosphatidylglycerol synthase (n-C16:0), EC 2.7.8.5
   CDP-1,2-dihexadecanoylglycerol + Glycerol 3-phosphate → CMP + H+ + Phosphatidylglycerophosphate (dihexadecanoyl, n-C16:0)  (cytosol)
   Genes: YP_208318.1

52. Phosphatidylglycerol phosphate phosphatase (n-C16:0), EC 3.1.3.27
   H2O + Phosphatidylglycerophosphate (dihexadecanoyl, n-C16:0) → Phosphatidylglycerol (dihexadecanoyl, n-C16:0) + Phosphate  (cytosol)
   Genes: YP_208615.1

53. Phosphatidylserine syntase (n-C16:0), EC 2.7.8.8
   CDP-1,2-dihexadecanoylglycerol + L-Serine → CMP + H+ + Phosphatidylserine (dihexadecanoyl, n-C16:0)  (cytosol)
   Genes: YP_207729.1

54. Phosphatidylserine decarboxylase (n-C16:0), EC 4.1.1.65
   H+ + Phosphatidylserine (dihexadecanoyl, n-C16:0) → CO2 + Phosphatidylethanolamine (dihexadecanoyl, n-C16:0)  (cytosol)
   Genes: YP_208277.1

55. Acyl-(acyl carrier protein):phosphate acyltransferase (C16:1)
   H+ + Cis-hexadec-9-enoyl-[acyl-carrier protein] (n-C16:1) + Phosphate → Acyl carrier protein + Hexadecanoyl-phosphate (n-C16:1)  (cytosol)
   Genes: YP_209176.1 or (YP_208795.1 and YP_209176.1)

56. Acyl-phosphate:glycerol-3-phosphate acyltransferase (C16:1)
   Glycerol 3-phosphate + Hexadecanoyl-phosphate (n-C16:1) → 1-hexadec-9-enoyl-sn-glycerol 3-phosphate + H+ + Phosphate  (cytosol)
   Genes: YP_207972.1

57. 1-hexadec-7-enoyl-sn-glycerol 3-phosphate O-acyltransferase (n-C16:1), EC 2.3.1.51
   1-hexadec-9-enoyl-sn-glycerol 3-phosphate + Cis-hexadec-9-enoyl-[acyl-carrier protein] (n-C16:1) → Acyl carrier protein + 1,2-dihexadec-9-enoyl-sn-glycerol 3-phosphate  (cytosol)
   Genes: YP_207751.1 or YP_209082.1

58. CDP-diacylglycerol synthetase (n-C16:1), EC 2.7.7.41
   CTP + H+ + 1,2-dihexadec-9-enoyl-sn-glycerol 3-phosphate → CDP-1,2-dihexadec-9-enoylglycerol + Diphosphate  (cytosol)
   Genes: YP_208828.1

59. Phosphatidylglycerol synthase (n-C16:1), EC 2.7.8.5
   CDP-1,2-dihexadec-9-enoylglycerol + Glycerol 3-phosphate → CMP + H+ + Phosphatidylglycerophosphate (dihexadec-9-enoyl, n-C16:1)  (cytosol)
   Genes: YP_208318.1

60. Phosphatidylglycerol phosphate phosphatase (n-C16:1), EC 3.1.3.27
   H2O + Phosphatidylglycerophosphate (dihexadec-9-enoyl, n-C16:1) → Phosphatidylglycerol (dihexadec-9-enoyl, n-C16:1) + Phosphate  (cytosol)
   Genes: YP_208615.1

61. Phosphatidylserine syntase (n-C16:1), EC 2.7.8.8
   CDP-1,2-dihexadec-9-enoylglycerol + L-Serine → CMP + H+ + Phosphatidylserine (dihexadec-9-enoyl, n-C16:1)  (cytosol)
   Genes: YP_207729.1

62. Phosphatidylserine decarboxylase (n-C16:1), EC 4.1.1.65
   H+ + Phosphatidylserine (dihexadec-9-enoyl, n-C16:1) → CO2 + Phosphatidylethanolamine (dihexadec-9enoyl, n-C16:1)  (cytosol)
   Genes: YP_208277.1

63. Acyl-(acyl carrier protein):phosphate acyltransferase (C18:0)
   H+ + Octadecanoyl-ACP (n-C18:0ACP) + Phosphate → Acyl carrier protein + Octadecanoyl-phosphate (n-C18:0)  (cytosol)
   Genes: YP_209176.1 or (YP_208795.1 and YP_209176.1)

64. Acyl-phosphate:glycerol-3-phosphate acyltransferase (C18:0)
   Glycerol 3-phosphate + Octadecanoyl-phosphate (n-C18:0) → 1-octadecanoyl-sn-glycerol 3-phosphate + H+ + Phosphate  (cytosol)
   Genes: YP_207972.1

65. 1-octadecanoyl-sn-glycerol 3-phosphate O-acyltransferase (n-C18:0), EC 2.3.1.51
   1-octadecanoyl-sn-glycerol 3-phosphate + Octadecanoyl-ACP (n-C18:0ACP) → Acyl carrier protein + 1,2-dioctadecanoyl-sn-glycerol 3-phosphate  (cytosol)
   Genes: YP_207751.1 or YP_209082.1

66. CDP-diacylglycerol synthetase (n-C18:0), EC 2.7.7.41
   CTP + H+ + 1,2-dioctadecanoyl-sn-glycerol 3-phosphate → CDP-1,2-dioctadecanoylglycerol + Diphosphate  (cytosol)
   Genes: YP_208828.1

67. Phosphatidylglycerol synthase (n-C18:0), EC 2.7.8.5
   CDP-1,2-dioctadecanoylglycerol + Glycerol 3-phosphate → CMP + H+ + Phosphatidylglycerophosphate (dioctadecanoyl, n-C18:0)  (cytosol)
   Genes: YP_208318.1

68. Phosphatidylglycerol phosphate phosphatase (n-C18:0), EC 3.1.3.27
   H2O + Phosphatidylglycerophosphate (dioctadecanoyl, n-C18:0) → Phosphatidylglycerol (dioctadecanoyl, n-C18:0) + Phosphate  (cytosol)
   Genes: YP_208615.1

69. Phosphatidylserine syntase (n-C18:0), EC 2.7.8.8
   CDP-1,2-dioctadecanoylglycerol + L-Serine → CMP + H+ + Phosphatidylserine (dioctadecanoyl, n-C18:0)  (cytosol)
   Genes: YP_207729.1

70. Phosphatidylserine decarboxylase (n-C18:0), EC 4.1.1.65
   H+ + Phosphatidylserine (dioctadecanoyl, n-C18:0) → CO2 + Phosphatidylethanolamine (dioctadecanoyl, n-C18:0)  (cytosol)
   Genes: YP_208277.1

71. Phosphatidate phosphatase (n-C18:0)
   H2O + 1,2-dioctadecanoyl-sn-glycerol 3-phosphate → 1,2-Diacyl-sn-glycerol (dioctadecanoyl, n-C18:0) + Phosphate  (cytosol)

72. Diacylglycerol kinase (n-C18:0)
   1,2-Diacyl-sn-glycerol (dioctadecanoyl, n-C18:0) + ATP → ADP + H+ + 1,2-dioctadecanoyl-sn-glycerol 3-phosphate  (cytosol)
   Genes: YP_208287.1

73. Acyl-(acyl carrier protein):phosphate acyltransferase (C18:1)
   H+ + Cis-octadec-11-enoyl-[acyl-carrier protein] (n-C18:1) + Phosphate → Acyl carrier protein + Octadecanoyl-phosphate (n-C18:1)  (cytosol)
   Genes: YP_209176.1 or (YP_208795.1 and YP_209176.1)

74. Acyl-phosphate:glycerol-3-phosphate acyltransferase (C18:1)
   Glycerol 3-phosphate + Octadecanoyl-phosphate (n-C18:1) → 1-octadec-11-enoyl-sn-glycerol 3-phosphate + H+ + Phosphate  (cytosol)
   Genes: YP_207972.1

75. 1-octadec-7-enoyl-sn-glycerol 3-phosphate O-acyltransferase (n-C18:1), EC 2.3.1.51
   1-octadec-11-enoyl-sn-glycerol 3-phosphate + Cis-octadec-11-enoyl-[acyl-carrier protein] (n-C18:1) → Acyl carrier protein + 1,2-dioctadec-11-enoyl-sn-glycerol 3-phosphate  (cytosol)
   Genes: YP_207751.1 or YP_209082.1

76. CDP-diacylglycerol synthetase (n-C18:1), EC 2.7.7.41
   CTP + H+ + 1,2-dioctadec-11-enoyl-sn-glycerol 3-phosphate → CDP-1,2-dioctadec-11-enoylglycerol + Diphosphate  (cytosol)
   Genes: YP_208828.1

77. Phosphatidylglycerol synthase (n-C18:1), EC 2.7.8.5
   CDP-1,2-dioctadec-11-enoylglycerol + Glycerol 3-phosphate → CMP + H+ + Phosphatidylglycerophosphate (dioctadec-11-enoyl, n-C18:1)  (cytosol)
   Genes: YP_208318.1

78. Phosphatidylglycerol phosphate phosphatase (n-C18:1), EC 3.1.3.27
   H2O + Phosphatidylglycerophosphate (dioctadec-11-enoyl, n-C18:1) → Phosphatidylglycerol (dioctadec-11-enoyl, n-C18:1) + Phosphate  (cytosol)
   Genes: YP_208615.1

79. Phosphatidylserine syntase (n-C18:1), EC 2.7.8.8
   CDP-1,2-dioctadec-11-enoylglycerol + L-Serine → CMP + H+ + Phosphatidylserine (dioctadec-11-enoyl, n-C18:1)  (cytosol)
   Genes: YP_207729.1

80. Phosphatidylserine decarboxylase (n-C18:1), EC 4.1.1.65
   H+ + Phosphatidylserine (dioctadec-11-enoyl, n-C18:1) → CO2 + Phosphatidylethanolamine (dioctadec-11-enoyl, n-C18:1)  (cytosol)
   Genes: YP_208277.1

81. Diacylglycerol kinase (n-C16:0), EC 2.7.1.107
   1,2-Diacyl-sn-glycerol (dihexadecanoyl, n-C16:0) + ATP → ADP + H+ + 1,2-dihexadecanoyl-sn-glycerol 3-phosphate  (cytosol)
   Genes: YP_208287.1

82. Diacylglycerol kinase (n-C18:1)
   1,2-Diacyl-sn-glycerol (dioctadec-11-enoyl, n-C18:1) + ATP → ADP + H+ + 1,2-dioctadec-11-enoyl-sn-glycerol 3-phosphate  (cytosol)
   Genes: YP_208287.1

83. Phosphatidylglycerol phosphate phosphatase (periplasm, n-C14:0), EC 3.1.3.27
   H2O + Phosphatidylglycerophosphate (didodecanoyl, n-C12:0) → Phosphatidylglycerol (didodecanoyl, n-C12:0) + Phosphate  (periplasm)
   Genes: YP_208615.1

84. Cardiolipin synthase (periplasmic, n-C12:0)
   2 Phosphatidylglycerol (didodecanoyl, n-C12:0) ⇌ Cardiolipin (tetradodecanoyl, n-C12:0) + Glycerol  (periplasm)
   Genes: YP_208012.1

85. Cardiolipin hydrolase (periplasm, n-C12:0)
   Cardiolipin (tetradodecanoyl, n-C12:0) + H2O → H+ + 1,2-didodecanoyl-sn-glycerol 3-phosphate + Phosphatidylglycerol (didodecanoyl, n-C12:0)  (periplasm)

86. Phospholipase A2 (phosphatidate, n-C12:0) (periplasm), EC 3.1.1.4
   H2O + 1,2-didodecanoyl-sn-glycerol 3-phosphate → 1-dodecanoyl-sn-glycerol 3-phosphate + Dodecanoate (n-C12:0) + H+  (periplasm)
   Genes: YP_208542.1

87. Lysophospholipase L1 (2-acylglycerophosphotidate, n-C12:0) (periplasm), EC 3.1.1.5
   1-dodecanoyl-sn-glycerol 3-phosphate + H2O → Dodecanoate (n-C12:0) + Glycerol 3-phosphate + H+  (periplasm)
   Genes: YP_208386.1

88. Phospholipase A1 (phosphatidylglycerol, n-C12:0) (periplasm)
   H2O + Phosphatidylglycerol (didodecanoyl, n-C12:0) → 2-Acyl-sn-glycero-3-phosphoglycerol (n-C12:0) + Dodecanoate (n-C12:0) + H+  (periplasm)
   Genes: YP_208542.1

89. Phospholipase A2 (phosphatidylglycerol, n-C12:0) (periplasm)
   H2O + Phosphatidylglycerol (didodecanoyl, n-C12:0) → 1-Acyl-sn-glycero-3-phosphoglycerol (n-C12:0) + Dodecanoate (n-C12:0) + H+  (periplasm)
   Genes: YP_208542.1

90. Lysophospholipase L1 (2-acylglycerophosphoglycerol, n-C12:0) (periplasm)
   1-Acyl-sn-glycero-3-phosphoglycerol (n-C12:0) + H2O → Dodecanoate (n-C12:0) + Glycerophosphoglycerol + H+  (periplasm)
   Genes: YP_208386.1

91. Cardiolipin synthase (periplasmic, n-C14:0)
   2 Phosphatidylglycerol (ditetradecanoyl, n-C14:0) ⇌ Cardiolipin (tetratetradecanoyl, n-C14:0) + Glycerol  (periplasm)
   Genes: YP_208012.1

92. Cardiolipin hydrolase (periplasm, n-C14:0)
   Cardiolipin (tetratetradecanoyl, n-C14:0) + H2O → H+ + 1,2-ditetradecanoyl-sn-glycerol 3-phosphate + Phosphatidylglycerol (ditetradecanoyl, n-C14:0)  (periplasm)

93. Phospholipase A2 (phosphatidate, n-C14:0) (periplasm), EC 3.1.1.4
   H2O + 1,2-ditetradecanoyl-sn-glycerol 3-phosphate → 1-tetradecanoyl-sn-glycerol 3-phosphate + H+ + Tetradecanoate (n-C14:0)  (periplasm)
   Genes: YP_208542.1

94. Lysophospholipase L1 (2-acylglycerophosphotidate, n-C14:0) (periplasm), EC 3.1.1.5
   1-tetradecanoyl-sn-glycerol 3-phosphate + H2O → Glycerol 3-phosphate + H+ + Tetradecanoate (n-C14:0)  (periplasm)
   Genes: YP_208386.1

95. Phospholipase A1 (phosphatidylglycerol, n-C14:0) (periplasm)
   H2O + Phosphatidylglycerol (ditetradecanoyl, n-C14:0) → 2-Acyl-sn-glycero-3-phosphoglycerol (n-C14:0) + H+ + Tetradecanoate (n-C14:0)  (periplasm)
   Genes: YP_208542.1

96. Phospholipase A2 (phosphatidylglycerol, n-C14:0) (periplasm)
   H2O + Phosphatidylglycerol (ditetradecanoyl, n-C14:0) → 1-Acyl-sn-glycero-3-phosphoglycerol (n-C14:0) + H+ + Tetradecanoate (n-C14:0)  (periplasm)
   Genes: YP_208542.1

97. Lysophospholipase L1 (2-acylglycerophosphoglycerol, n-C14:0) (periplasm)
   1-Acyl-sn-glycero-3-phosphoglycerol (n-C14:0) + H2O → Glycerophosphoglycerol + H+ + Tetradecanoate (n-C14:0)  (periplasm)
   Genes: YP_208386.1

98. Cardiolipin synthase (periplasmic, n-C14:1)
   2 Phosphatidylglycerol (ditetradec-7-enoyl, n-C14:1) ⇌ Cardiolipin (tetratetradec-7-enoyl, n-C14:1) + Glycerol  (periplasm)
   Genes: YP_208012.1

99. Cardiolipin hydrolase (periplasm, n-C14:1)
   Cardiolipin (tetratetradec-7-enoyl, n-C14:1) + H2O → H+ + 1,2-ditetradec-7-enoyl-sn-glycerol 3-phosphate + Phosphatidylglycerol (ditetradec-7-enoyl, n-C14:1)  (periplasm)

100. Phospholipase A2 (phosphatidate, n-C14:1) (periplasm), EC 3.1.1.4
   H2O + 1,2-ditetradec-7-enoyl-sn-glycerol 3-phosphate → 1-tetradec-7-enoyl-sn-glycerol 3-phosphate + H+ + Tetradecenoate (n-C14:1)  (periplasm)
   Genes: YP_208542.1

101. Lysophospholipase L1 (2-acylglycerophosphotidate, n-C14:1) (periplasm), EC 3.1.1.5
   1-tetradec-7-enoyl-sn-glycerol 3-phosphate + H2O → Glycerol 3-phosphate + H+ + Tetradecenoate (n-C14:1)  (periplasm)
   Genes: YP_208386.1

102. Phospholipase A1 (phosphatidylglycerol, n-C14:1) (periplasm)
   H2O + Phosphatidylglycerol (ditetradec-7-enoyl, n-C14:1) → 2-Acyl-sn-glycero-3-phosphoglycerol (n-C14:1) + H+ + Tetradecenoate (n-C14:1)  (periplasm)
   Genes: YP_208542.1

103. Phospholipase A2 (phosphatidylglycerol, n-C14:1) (periplasm)
   H2O + Phosphatidylglycerol (ditetradec-7-enoyl, n-C14:1) → 1-Acyl-sn-glycero-3-phosphoglycerol (n-C14:1) + H+ + Tetradecenoate (n-C14:1)  (periplasm)
   Genes: YP_208542.1

104. Lysophospholipase L1 (2-acylglycerophosphoglycerol, n-C14:1) (periplasm)
   1-Acyl-sn-glycero-3-phosphoglycerol (n-C14:1) + H2O → Glycerophosphoglycerol + H+ + Tetradecenoate (n-C14:1)  (periplasm)
   Genes: YP_208386.1

105. Cardiolipin synthase (periplasmic, n-C16:0)
   2 Phosphatidylglycerol (dihexadecanoyl, n-C16:0) ⇌ Cardiolipin (tetrahexadecanoyl, n-C16:0) + Glycerol  (periplasm)
   Genes: YP_208012.1

106. Cardiolipin hydrolase (periplasm, n-C16:0)
   Cardiolipin (tetrahexadecanoyl, n-C16:0) + H2O → H+ + 1,2-dihexadecanoyl-sn-glycerol 3-phosphate + Phosphatidylglycerol (dihexadecanoyl, n-C16:0)  (periplasm)

107. Phospholipase A2 (phosphatidate, n-C16:0) (periplasm), EC 3.1.1.4
   H2O + 1,2-dihexadecanoyl-sn-glycerol 3-phosphate → 1-hexadecanoyl-sn-glycerol 3-phosphate + H+ + Hexadecanoate (n-C16:0)  (periplasm)
   Genes: YP_208542.1

108. Lysophospholipase L1 (2-acylglycerophosphotidate, n-C16:0) (periplasm), EC 3.1.1.5
   1-hexadecanoyl-sn-glycerol 3-phosphate + H2O → Glycerol 3-phosphate + H+ + Hexadecanoate (n-C16:0)  (periplasm)
   Genes: YP_208386.1

109. Phospholipase A1 (phosphatidylglycerol, n-C16:0) (periplasm)
   H2O + Phosphatidylglycerol (dihexadecanoyl, n-C16:0) → 2-Acyl-sn-glycero-3-phosphoglycerol (n-C16:0) + H+ + Hexadecanoate (n-C16:0)  (periplasm)
   Genes: YP_208542.1

110. Phospholipase A2 (phosphatidylglycerol, n-C16:0) (periplasm)
   H2O + Phosphatidylglycerol (dihexadecanoyl, n-C16:0) → 1-Acyl-sn-glycero-3-phosphoglycerol (n-C16:0) + H+ + Hexadecanoate (n-C16:0)  (periplasm)
   Genes: YP_208542.1

111. Lysophospholipase L1 (2-acylglycerophosphoglycerol, n-C16:0) (periplasm)
   1-Acyl-sn-glycero-3-phosphoglycerol (n-C16:0) + H2O → Glycerophosphoglycerol + H+ + Hexadecanoate (n-C16:0)  (periplasm)
   Genes: YP_208386.1

112. Cardiolipin synthase (periplasmic, n-C16:1)
   2 Phosphatidylglycerol (dihexadec-9-enoyl, n-C16:1) ⇌ Cardiolipin (tetrahexadec-9-enoyl, n-C16:1) + Glycerol  (periplasm)
   Genes: YP_208012.1

113. Cardiolipin hydrolase (periplasm, n-C16:1)
   Cardiolipin (tetrahexadec-9-enoyl, n-C16:1) + H2O → H+ + 1,2-dihexadec-9-enoyl-sn-glycerol 3-phosphate + Phosphatidylglycerol (dihexadec-9-enoyl, n-C16:1)  (periplasm)

114. Phospholipase A2 (phosphatidate, n-C16:1) (periplasm)
   H2O + 1,2-dihexadec-9-enoyl-sn-glycerol 3-phosphate → 1-hexadec-9-enoyl-sn-glycerol 3-phosphate + H+ + Hexadecenoate (n-C16:1)  (periplasm)
   Genes: YP_208542.1

115. Lysophospholipase L1 (2-acylglycerophosphotidate, n-C16:1) (periplasm)
   1-hexadec-9-enoyl-sn-glycerol 3-phosphate + H2O → Glycerol 3-phosphate + H+ + Hexadecenoate (n-C16:1)  (periplasm)
   Genes: YP_208386.1

116. Phospholipase A1 (phosphatidylglycerol, n-C16:1) (periplasm)
   H2O + Phosphatidylglycerol (dihexadec-9-enoyl, n-C16:1) → 2-Acyl-sn-glycero-3-phosphoglycerol (n-C16:1) + H+ + Hexadecenoate (n-C16:1)  (periplasm)
   Genes: YP_208542.1

117. Phospholipase A2 (phosphatidylglycerol, n-C16:1) (periplasm)
   H2O + Phosphatidylglycerol (dihexadec-9-enoyl, n-C16:1) → 1-Acyl-sn-glycero-3-phosphoglycerol (n-C16:1) + H+ + Hexadecenoate (n-C16:1)  (periplasm)
   Genes: YP_208542.1

118. Lysophospholipase L1 (2-acylglycerophosphoglycerol, n-C16:1) (periplasm)
   1-Acyl-sn-glycero-3-phosphoglycerol (n-C16:1) + H2O → Glycerophosphoglycerol + H+ + Hexadecenoate (n-C16:1)  (periplasm)
   Genes: YP_208386.1

119. Cardiolipin synthase (periplasmic, n-C18:0)
   2 Phosphatidylglycerol (dioctadecanoyl, n-C18:0) ⇌ Cardiolipin (tetraoctadecanoyl, n-C18:0) + Glycerol  (periplasm)
   Genes: YP_208012.1

120. Cardiolipin hydrolase (periplasm, n-C18:0)
   Cardiolipin (tetraoctadecanoyl, n-C18:0) + H2O → H+ + 1,2-dioctadecanoyl-sn-glycerol 3-phosphate + Phosphatidylglycerol (dioctadecanoyl, n-C18:0)  (periplasm)

121. Phospholipase A2 (phosphatidate, n-C18:0) (periplasm), EC 3.1.1.4
   H2O + 1,2-dioctadecanoyl-sn-glycerol 3-phosphate → 1-octadecanoyl-sn-glycerol 3-phosphate + H+ + Octadecanoate (n-C18:0)  (periplasm)
   Genes: YP_208542.1

122. Lysophospholipase L1 (2-acylglycerophosphotidate, n-C18:0) (periplasm), EC 3.1.1.5
   1-octadecanoyl-sn-glycerol 3-phosphate + H2O → Glycerol 3-phosphate + H+ + Octadecanoate (n-C18:0)  (periplasm)
   Genes: YP_208386.1

123. Phospholipase A1 (phosphatidylglycerol, n-C18:0) (periplasm)
   H2O + Phosphatidylglycerol (dioctadecanoyl, n-C18:0) → 2-Acyl-sn-glycero-3-phosphoglycerol (n-C18:0) + H+ + Octadecanoate (n-C18:0)  (periplasm)
   Genes: YP_208542.1

124. Phospholipase A2 (phosphatidylglycerol, n-C18:0) (periplasm)
   H2O + Phosphatidylglycerol (dioctadecanoyl, n-C18:0) → 1-Acyl-sn-glycero-3-phosphoglycerol (n-C18:0) + H+ + Octadecanoate (n-C18:0)  (periplasm)
   Genes: YP_208542.1

125. Lysophospholipase L1 (2-acylglycerophosphoglycerol, n-C18:0) (periplasm)
   1-Acyl-sn-glycero-3-phosphoglycerol (n-C18:0) + H2O → Glycerophosphoglycerol + H+ + Octadecanoate (n-C18:0)  (periplasm)
   Genes: YP_208386.1

126. Cardiolipin synthase (periplasmic, n-C18:1)
   2 Phosphatidylglycerol (dioctadec-11-enoyl, n-C18:1) ⇌ Cardiolipin (tetraoctadec-11-enoyl, n-C18:1) + Glycerol  (periplasm)
   Genes: YP_208012.1

127. Cardiolipin hydrolase (periplasm, n-C18:1)
   Cardiolipin (tetraoctadec-11-enoyl, n-C18:1) + H2O → H+ + 1,2-dioctadec-11-enoyl-sn-glycerol 3-phosphate + Phosphatidylglycerol (dioctadec-11-enoyl, n-C18:1)  (periplasm)

128. Phosphatidate phosphatase (periplasmic, n-C18:1)
   H2O + 1,2-dioctadec-11-enoyl-sn-glycerol 3-phosphate → 1,2-Diacyl-sn-glycerol (dioctadec-11-enoyl, n-C18:1) + Phosphate  (periplasm)

129. Phospholipase A2 (phosphatidate, n-C18:1) (periplasm)
   H2O + 1,2-dioctadec-11-enoyl-sn-glycerol 3-phosphate → 1-octadec-11-enoyl-sn-glycerol 3-phosphate + H+ + Octadecenoate (n-C18:1)  (periplasm)
   Genes: YP_208542.1

130. Lysophospholipase L1 (2-acylglycerophosphotidate, n-C18:1) (periplasm)
   1-octadec-11-enoyl-sn-glycerol 3-phosphate + H2O → Glycerol 3-phosphate + H+ + Octadecenoate (n-C18:1)  (periplasm)
   Genes: YP_208386.1

131. Phospholipase A1 (phosphatidylglycerol, n-C18:1) (periplasm)
   H2O + Phosphatidylglycerol (dioctadec-11-enoyl, n-C18:1) → 2-Acyl-sn-glycero-3-phosphoglycerol (n-C18:1) + H+ + Octadecenoate (n-C18:1)  (periplasm)
   Genes: YP_208542.1

132. Phospholipase A2 (phosphatidylglycerol, n-C18:1) (periplasm)
   H2O + Phosphatidylglycerol (dioctadec-11-enoyl, n-C18:1) → 1-Acyl-sn-glycero-3-phosphoglycerol (n-C18:1) + H+ + Octadecenoate (n-C18:1)  (periplasm)
   Genes: YP_208542.1

133. Lysophospholipase L1 (2-acylglycerophosphoglycerol, n-C18:1) (periplasm)
   1-Acyl-sn-glycero-3-phosphoglycerol (n-C18:1) + H2O → Glycerophosphoglycerol + H+ + Octadecenoate (n-C18:1)  (periplasm)
   Genes: YP_208386.1

134. Phosphatidylglycerol phosphate phosphatase (periplasm, n-C14:0)
   H2O + Phosphatidylglycerophosphate (ditetradecanoyl, n-C14:0) → Phosphatidylglycerol (ditetradecanoyl, n-C14:0) + Phosphate  (periplasm)
   Genes: YP_208615.1

135. Phosphatidylglycerol phosphate phosphatase (periplasm, n-C14:1)
   H2O + Phosphatidylglycerophosphate (ditetradec-7-enoyl, n-C14:1) → Phosphatidylglycerol (ditetradec-7-enoyl, n-C14:1) + Phosphate  (periplasm)
   Genes: YP_208615.1

136. Phosphatidylglycerol phosphate phosphatase (periplasm, n-C16:0), EC 3.1.3.27
   H2O + Phosphatidylglycerophosphate (dihexadecanoyl, n-C16:0) → Phosphatidylglycerol (dihexadecanoyl, n-C16:0) + Phosphate  (periplasm)
   Genes: YP_208615.1

137. Phosphatidylglycerol phosphate phosphatase (periplasm, n-C16:1), EC 3.1.3.27
   H2O + Phosphatidylglycerophosphate (dihexadec-9-enoyl, n-C16:1) → Phosphatidylglycerol (dihexadec-9-enoyl, n-C16:1) + Phosphate  (periplasm)
   Genes: YP_208615.1

138. Phosphatidylglycerol phosphate phosphatase (periplasm, n-C18:0), EC 3.1.3.27
   H2O + Phosphatidylglycerophosphate (dioctadecanoyl, n-C18:0) → Phosphatidylglycerol (dioctadecanoyl, n-C18:0) + Phosphate  (periplasm)
   Genes: YP_208615.1

139. Phosphatidylglycerol phosphate phosphatase (periplasm, n-C18:1), EC 3.1.3.27
   H2O + Phosphatidylglycerophosphate (dioctadec-11-enoyl, n-C18:1) → Phosphatidylglycerol (dioctadec-11-enoyl, n-C18:1) + Phosphate  (periplasm)
   Genes: YP_208615.1

140. Phospholipase A1 (phosphatidylethanolamine, n-C12:0) (periplasm)
   H2O + Phosphatidylethanolamine (didodecanoyl, n-C12:0) → 2-Acyl-sn-glycero-3-phosphoethanolamine (n-C12:0) + Dodecanoate (n-C12:0) + H+  (periplasm)
   Genes: YP_208542.1

141. Phospholipase A1 (phosphatidylethanolamine, n-C14:0) (periplasm)
   H2O + Phosphatidylethanolamine (ditetradecanoyl, n-C14:0) → 2-Acyl-sn-glycero-3-phosphoethanolamine (n-C14:0) + H+ + Tetradecanoate (n-C14:0)  (periplasm)
   Genes: YP_208542.1

142. Phospholipase A1 (phosphatidylethanolamine, n-C14:1) (periplasm)
   H2O + Phosphatidylethanolamine (ditetradec-7-enoyl, n-C14:1) → 2-Acyl-sn-glycero-3-phosphoethanolamine (n-C14:1) + H+ + Tetradecenoate (n-C14:1)  (periplasm)
   Genes: YP_208542.1

143. Phospholipase A1 (phosphatidylethanolamine, n-C16:0) (periplasm), EC 3.1.1.32
   H2O + Phosphatidylethanolamine (dihexadecanoyl, n-C16:0) → 2-Acyl-sn-glycero-3-phosphoethanolamine (n-C16:0) + H+ + Hexadecanoate (n-C16:0)  (periplasm)
   Genes: YP_208542.1

144. Phospholipase A1 (phosphatidylethanolamine, n-C16:1) (periplasm)
   H2O + Phosphatidylethanolamine (dihexadec-9enoyl, n-C16:1) → 2-Acyl-sn-glycero-3-phosphoethanolamine (n-C16:1) + H+ + Hexadecenoate (n-C16:1)  (periplasm)
   Genes: YP_208542.1

145. Phospholipase A1 (phosphatidylethanolamine, n-C18:0) (periplasm), EC 3.1.1.32
   H2O + Phosphatidylethanolamine (dioctadecanoyl, n-C18:0) → 2-Acyl-sn-glycero-3-phosphoethanolamine (n-C18:0) + H+ + Octadecanoate (n-C18:0)  (periplasm)
   Genes: YP_208542.1

146. Phospholipase A1 (phosphatidylethanolamine, n-C18:1) (periplasm)
   H2O + Phosphatidylethanolamine (dioctadec-11-enoyl, n-C18:1) → 2-Acyl-sn-glycero-3-phosphoethanolamine (n-C18:1) + H+ + Octadecenoate (n-C18:1)  (periplasm)
   Genes: YP_208542.1

147. Phospholipase A2 (phosphatidylethanolamine, n-C12:0) (periplasm)
   H2O + Phosphatidylethanolamine (didodecanoyl, n-C12:0) → 1-Acyl-sn-glycero-3-phosphoethanolamine (n-C12:0) + Dodecanoate (n-C12:0) + H+  (periplasm)
   Genes: YP_208542.1

148. Lysophospholipase L1 (2-acylglycerophosphoethanolamine, n-C12:0) (periplasm)
   1-Acyl-sn-glycero-3-phosphoethanolamine (n-C12:0) + H2O → Dodecanoate (n-C12:0) + Sn-Glycero-3-phosphoethanolamine + H+  (periplasm)
   Genes: YP_208386.1

149. Phospholipase A2 (phosphatidylethanolamine, n-C14:0) (periplasm)
   H2O + Phosphatidylethanolamine (ditetradecanoyl, n-C14:0) → 1-Acyl-sn-glycero-3-phosphoethanolamine (n-C14:0) + H+ + Tetradecanoate (n-C14:0)  (periplasm)
   Genes: YP_208542.1

150. Lysophospholipase L1 (2-acylglycerophosphoethanolamine, n-C14:0) (periplasm)
   1-Acyl-sn-glycero-3-phosphoethanolamine (n-C14:0) + H2O → Sn-Glycero-3-phosphoethanolamine + H+ + Tetradecanoate (n-C14:0)  (periplasm)
   Genes: YP_208386.1

151. Phospholipase A2 (phosphatidylethanolamine, n-C14:1) (periplasm)
   H2O + Phosphatidylethanolamine (ditetradec-7-enoyl, n-C14:1) → 1-Acyl-sn-glycero-3-phosphoethanolamine (n-C14:1) + H+ + Tetradecenoate (n-C14:1)  (periplasm)
   Genes: YP_208542.1

152. Lysophospholipase L1 (2-acylglycerophosphoethanolamine, n-C14:1) (periplasm)
   1-Acyl-sn-glycero-3-phosphoethanolamine (n-C14:1) + H2O → Sn-Glycero-3-phosphoethanolamine + H+ + Tetradecenoate (n-C14:1)  (periplasm)
   Genes: YP_208386.1

153. Phospholipase A2 (phosphatidylethanolamine, n-C16:0) (periplasm)
   H2O + Phosphatidylethanolamine (dihexadecanoyl, n-C16:0) → 1-Acyl-sn-glycero-3-phosphoethanolamine (n-C16:0) + H+ + Hexadecanoate (n-C16:0)  (periplasm)
   Genes: YP_208542.1

154. Lysophospholipase L1 (2-acylglycerophosphoethanolamine, n-C16:0) (periplasm)
   1-Acyl-sn-glycero-3-phosphoethanolamine (n-C16:0) + H2O → Sn-Glycero-3-phosphoethanolamine + H+ + Hexadecanoate (n-C16:0)  (periplasm)
   Genes: YP_208386.1

155. Phospholipase A2 (phosphatidylethanolamine, n-C16:1) (periplasm)
   H2O + Phosphatidylethanolamine (dihexadec-9enoyl, n-C16:1) → 1-Acyl-sn-glycero-3-phosphoethanolamine (n-C16:1) + H+ + Hexadecenoate (n-C16:1)  (periplasm)
   Genes: YP_208542.1

156. Lysophospholipase L1 (2-acylglycerophosphoethanolamine, n-C16:1) (periplasm)
   1-Acyl-sn-glycero-3-phosphoethanolamine (n-C16:1) + H2O → Sn-Glycero-3-phosphoethanolamine + H+ + Hexadecenoate (n-C16:1)  (periplasm)
   Genes: YP_208386.1

157. Phospholipase A2 (phosphatidylethanolamine, n-C18:0) (periplasm)
   H2O + Phosphatidylethanolamine (dioctadecanoyl, n-C18:0) → 1-Acyl-sn-glycero-3-phosphoethanolamine (n-C18:0) + H+ + Octadecanoate (n-C18:0)  (periplasm)
   Genes: YP_208542.1

158. Lysophospholipase L1 (2-acylglycerophosphoethanolamine, n-C18:0) (periplasm)
   1-Acyl-sn-glycero-3-phosphoethanolamine (n-C18:0) + H2O → Sn-Glycero-3-phosphoethanolamine + H+ + Octadecanoate (n-C18:0)  (periplasm)
   Genes: YP_208386.1

159. Phospholipase A2 (phosphatidylethanolamine, n-C18:1) (periplasm)
   H2O + Phosphatidylethanolamine (dioctadec-11-enoyl, n-C18:1) → 1-Acyl-sn-glycero-3-phosphoethanolamine (n-C18:1) + H+ + Octadecenoate (n-C18:1)  (periplasm)
   Genes: YP_208542.1

160. Lysophospholipase L1 (2-acylglycerophosphoethanolamine, n-C18:1) (periplasm)
   1-Acyl-sn-glycero-3-phosphoethanolamine (n-C18:1) + H2O → Sn-Glycero-3-phosphoethanolamine + H+ + Octadecenoate (n-C18:1)  (periplasm)
   Genes: YP_208386.1

161. Glycerol-3-phosphate acyltransferase (C12:0), EC 2.3.1.15
   Dodecanoyl-ACP (n-C12:0ACP) + Glycerol 3-phosphate → 1-dodecanoyl-sn-glycerol 3-phosphate + Acyl carrier protein  (cytosol)
   Genes: YP_209176.1

162. Glycerol-3-phosphate acyltransferase (C14:0), EC 2.3.1.15
   Glycerol 3-phosphate + Myristoyl-ACP (n-C14:0ACP) → 1-tetradecanoyl-sn-glycerol 3-phosphate + Acyl carrier protein  (cytosol)
   Genes: YP_209176.1

163. Glycerol-3-phosphate acyltransferase (C16:0), EC 2.3.1.15
   Glycerol 3-phosphate + Palmitoyl-ACP (n-C16:0ACP) → 1-hexadecanoyl-sn-glycerol 3-phosphate + Acyl carrier protein  (cytosol)
   Genes: YP_209176.1

164. Glycerol-3-phosphate acyltransferase (C16:1), EC 2.3.1.15
   Glycerol 3-phosphate + Cis-hexadec-9-enoyl-[acyl-carrier protein] (n-C16:1) → 1-hexadec-9-enoyl-sn-glycerol 3-phosphate + Acyl carrier protein  (cytosol)
   Genes: YP_209176.1

165. Glycerol-3-phosphate acyltransferase (C18:0), EC 2.3.1.15
   Glycerol 3-phosphate + Octadecanoyl-ACP (n-C18:0ACP) → 1-octadecanoyl-sn-glycerol 3-phosphate + Acyl carrier protein  (cytosol)
   Genes: YP_209176.1

166. Glycerol-3-phosphate acyltransferase (C18:1), EC 2.3.1.15
   Glycerol 3-phosphate + Cis-octadec-11-enoyl-[acyl-carrier protein] (n-C18:1) → 1-octadec-11-enoyl-sn-glycerol 3-phosphate + Acyl carrier protein  (cytosol)
   Genes: YP_209176.1

167. Glycerol-3-phosphate dehydrogenase (NAD), EC 1.1.1.94
   Glycerol 3-phosphate + Nicotinamide adenine dinucleotide ⇌ Dihydroxyacetone phosphate + H+ + Nicotinamide adenine dinucleotide - reduced  (cytosol)
   Genes: YP_209041.1

168. Glycerol-3-phosphate dehydrogenase (NADP), EC 1.1.1.94
   Dihydroxyacetone phosphate + H+ + Nicotinamide adenine dinucleotide phosphate - reduced → Glycerol 3-phosphate + Nicotinamide adenine dinucleotide phosphate  (cytosol)
   Genes: YP_209041.1

Genes: YP_208072.1, YP_209176.1, YP_208795.1, YP_207751.1, YP_209082.1, YP_207959.1, YP_207972.1, YP_208012.1, YP_208287.1, YP_208828.1, YP_209041.1, YP_208386.1, YP_208615.1, YP_208318.1, YP_208542.1, YP_208277.1, YP_207729.1

Subsystem: Glycerophospholipid metabolism